2-deoxy-D-ribose 1-phosphate degradation in Necator americanus

Class: Carbohydrate degradation. Proteins placed by automatic annotation (unreviewed entries).

Sub-pathway: D-glyceraldehyde 3-phosphate and acetaldehyde from 2-deoxy-alpha-D-ribose 1-phosphate
Step 2 of 2: deoxyribose-phosphate aldolase (EC 4.1.2.4). Genes: NECAME_06663 (W2TT68)
  2-deoxy-D-ribose 5-phosphate = D-glyceraldehyde 3-phosphate + acetaldehyde [RHEA:12821]
